Cytoskeleton organisation > microtubular network > microtubule Tubulin heterodimer formation > Augmin gamma-Tubulin Ring Complex recruiting complex > component AUG5
Trifolium pratense, MapMan bin assignment (PLAZA 5.0)

Identifier: 20.1.2.2.5
Parent bin: Cytoskeleton organisation > microtubular network > microtubule Tubulin heterodimer formation > Augmin gamma-Tubulin Ring Complex recruiting complex

Genes assigned to this bin (1):
- TPR.G23393
